Pathway: Ubiquitin mediated proteolysis - Humulus lupulus (common hop)
KEGG pathway hlp04120
Organism: Humulus lupulus (common hop) (Eukaryotes > Plants > Eudicots > Hemp family)
Derived from the reference map by orthology, which does not show that the pathway is active here.
Only part of this genome's gene assignments is listed here.
Class: Genetic Information Processing > Folding, sorting and degradation

[Genes]
133834416: ubiquitin-ribosomal protein eL40 fusion protein [K02927]
133822136: ubiquitin-ribosomal protein eS31 fusion protein [K02977]
133822137: ubiquitin-ribosomal protein eS31 fusion protein [K02977]
133799343: SKP1-like protein 1A [K03094]
133809246: SKP1-like protein 1A [K03094]
133798257: anaphase-promoting complex subunit 1 [K03348]
133823012: anaphase-promoting complex subunit 2 [K03349]
133797097: anaphase-promoting complex subunit 3 [K03350]
133817263: anaphase-promoting complex subunit 5 [K03352]
133802467: anaphase-promoting complex subunit 6 [K03353]
133819371: anaphase-promoting complex subunit 7 [K03354]
133830433: anaphase-promoting complex subunit 8 [K03355]
133812643: anaphase-promoting complex subunit 10 [K03357]
133791855: anaphase-promoting complex subunit 11 [K03358]
133797297: E3 ubiquitin-protein ligase RBX1 [K03868; EC 2.3.2.32]
133823079: cullin 3 [K03869]
133791154: elongin-C [K03872]
133799675: elongin-B [K03873]
133777531: F-box and leucine-rich repeat protein 1 (S-phase kinase-associated protein 2) [K03875]
133798710: E3 ubiquitin-protein ligase DIS1-like [K04506; EC 2.3.2.27]
133818621: putative E3 ubiquitin-protein ligase SINA-like 6 [K04506; EC 2.3.2.27]
133794640: ubiquitin-conjugating enzyme E2 J2 [K04554; EC 2.3.2.23]
133829990: ubiquitin-conjugating enzyme (huntingtin interacting protein 2) [K04649; EC 2.3.2.23]
133798565: uncharacterized protein LOC133798565 [K06688; EC 2.3.2.23]
133788367: ubiquitin-conjugating enzyme E2 10-like [K06689; EC 2.3.2.23]
133834597: ubiquitin-conjugating enzyme E2-17 kDa-like [K06689; EC 2.3.2.23]
133831025: polyubiquitin-like [K08770]
133785732: STIP1 homology and U-box containing protein 1 [K09561; EC 2.3.2.27]
133791251: DNA damage-binding protein 2 [K10140]
133834743: WD repeat-containing protein RUP2 [K10143; EC 2.3.2.27]
133801596: de-etiolated-1 [K10571]
133812858: ubiquitin-conjugating enzyme E2 I [K10577]
133819529: ubiquitin-conjugating enzyme E2 J1 [K10578; EC 2.3.2.23]
133812584: ubiquitin-conjugating enzyme E2 M [K10579; EC 2.3.2.34]
133817386: ubiquitin-conjugating enzyme E2 36-like [K10580; EC 2.3.2.23]
133823212: ubiquitin-conjugating enzyme E2 S [K10583; EC 2.3.2.23]
133831239: ubiquitin-protein ligase E3 B [K10588; EC 2.3.2.26]
133819590: ubiquitin-protein ligase E3 C [K10589; EC 2.3.2.26]
133817932: ubiquitin conjugation factor E4 B [K10597; EC 2.3.2.27]
133807729: peptidyl-prolyl cis-trans isomerase-like 2 [K10598; EC 5.2.1.8]
133819664: pre-mRNA-processing factor 19 [K10599; EC 2.3.2.27]
133798761: E3 ubiquitin-protein ligase synoviolin [K10601; EC 2.3.2.27]
133807187: E3 ubiquitin-protein ligase FANCL [K10606; EC 2.3.2.27]
133801800: cullin 4 [K10609]
133802483: DNA damage-binding protein 1 [K10610]
133830035: ubiquitin-like 1-activating enzyme E1 A [K10684; EC 6.2.1.45]
133781773: ubiquitin-like 1-activating enzyme E1 B [K10685; EC 6.2.1.45]
133819244: NEDD8-activating enzyme E1 [K10686; EC 6.2.1.64]
133812703: ubiquitin-conjugating enzyme E2 W [K10688; EC 2.3.2.23, 2.3.2.25]
133797740: anaphase-promoting complex subunit 13 [K12456]
